One subsystem of Gut microbiome atlas model msp_0942, a genome-scale metabolic model of Coriobacteriia bacterium CIM:MAG 1296 1 (metagenomic species pangenome msp_0942): 3 reactions.
The model file names no subsystems; reactions are grouped by the subsystem or pathway that their identifiers have in BiGG, VMH, KEGG or MetaCyc, so a group may be only a fragment of its pathway.

1. Selenocystathionine L-homocysteine-lyase (deaminating), EC 4.4.1.8
   H2O + Selenocystathionine => NH3 + Pyruvate + Selenohomocysteine  (cytosol)

2. selenocysteine synthase, EC 2.9.1.1
   2 H+ + Selenophosphate + L-Seryl-tRNA(Sec) <=> Phosphate + L-Selenocysteinyl-tRNA(Sec)  (cytosol)

3. Hydrogen selenide:NADP+ oxidoreductase, EC 1.8.1.-
   3 NADPH + 3 H+ + Selenite => 3 H2O + 3 NADP + Selenide  (cytosol)

Subsystem: Selenocompound metabolism